purine nucleobases degradation II (anaerobic) in Ascophyllum nodosum
Subsystem of 16bestgem Ascophyllum nodosum MALE, a genome-scale metabolic model of Ascophyllum nodosum. It holds 12 reactions and 25 genes.

1. formimidoyltetrahydrofolate cyclodeaminase
   5-formimidoyltetrahydrofolate + 2 H+ <-> ammonium + a 5,10-methenyltetrahydrofolate  (cytosol)
   Genes: A_nodosum_M_contig52_16_1

2. 5,10-Methenyltetrahydrofolate 5-hydrolase(decyclizing)
   a 5,10-methenyltetrahydrofolate + H2O <-> an N10-formyltetrahydrofolate + H+  (cytosol)
   Genes: (A_nodosum_M_contig260_41_2) or (A_nodosum_M_contig251_40_1) or (A_nodosum_M_contig181_24_1) or (A_nodosum_M_contig30_49_2)

3. 5,10-methylenetetrahydrofolate:NADP+ oxidoreductase
   a 5,10-methylenetetrahydrofolate + NADP+ <-> a 5,10-methenyltetrahydrofolate + NADPH  (cytosol)
   Genes: (A_nodosum_M_contig260_41_2) or (A_nodosum_M_contig251_40_1) or (A_nodosum_M_contig30_49_2) or (A_nodosum_M_contig181_24_1) or (A_nodosum_M_contig268_24_1) or (A_nodosum_M_contig429_12_2)

4. 5,10-Methylenetetrahydrofolate:glycine hydroxymethyltransferase
   L-serine + a tetrahydrofolate <-> glycine + a 5,10-methylenetetrahydrofolate + H2O  (cytosol)
   Genes: (A_nodosum_M_contig743_7_1) or (A_nodosum_M_contig96_67_3) or (A_nodosum_M_contig2160_7_5) or (A_nodosum_M_contig6399_2_1)

5. Guanine aminohydrolase
   H+ + H2O + guanine -> ammonium + xanthine  (cytosol)
   Genes: (A_nodosum_M_contig21_125_2) or (A_nodosum_M_contig3236_1_2) or (A_nodosum_M_contig192_35_1)

6. xanthine:NAD+ oxidoreductase
   xanthine + NAD+ + H2O <-> urate + NADH + H+  (cytosol)
   Genes: (A_nodosum_M_contig11_62_1 and A_nodosum_M_contig11_65_1 and A_nodosum_M_contig11_59_2) or (A_nodosum_M_contig11_62_1 and A_nodosum_M_contig11_59_2) or (A_nodosum_M_contig11_66_1) or (A_nodosum_M_contig42_100_1) or (A_nodosum_M_contig11_65_1)

7. Acetyl-CoA:orthophosphate acetyltransferase
   phosphate + acetyl-CoA <-> acetyl phosphate + coenzyme A  (cytosol)
   Genes: (A_nodosum_M_contig2817_14_1 and A_nodosum_M_contig2817_12_1) or (A_nodosum_M_contig1_97_1) or (A_nodosum_M_contig2817_12_1)

8. RXN-15124
   2-aminoprop-2-enoate -> 2-iminopropanoate  (cytosol)

9. RXN-15127
   2-iminopropanoate + H2O -> pyruvate + ammonium  (cytosol)
   Genes: (A_nodosum_M_contig53_20_2) or (A_nodosum_M_contig26_73_4) or (A_nodosum_M_contig3266_10_1)

10. RXN-8751
   hypoxanthine + H2O + NAD+ <-> 6,8-dihydroxypurine + NADH + H+  (cytosol)
   Genes: (A_nodosum_M_contig11_62_1 and A_nodosum_M_contig11_59_2) or (A_nodosum_M_contig11_62_1 and A_nodosum_M_contig11_65_1 and A_nodosum_M_contig11_59_2) or (A_nodosum_M_contig11_66_1) or (A_nodosum_M_contig42_100_1) or (A_nodosum_M_contig11_65_1)

11. RXN-8752
   6,8-dihydroxypurine + H2O + NAD+ -> urate + NADH + H+  (cytosol)
   Genes: (A_nodosum_M_contig11_62_1 and A_nodosum_M_contig11_65_1 and A_nodosum_M_contig11_59_2) or (A_nodosum_M_contig11_62_1 and A_nodosum_M_contig11_59_2) or (A_nodosum_M_contig11_66_1) or (A_nodosum_M_contig42_100_1) or (A_nodosum_M_contig11_65_1)

12. RXN-8753
   purine + H2O + NAD+ -> 8-hydroxypurine + NADH + H+  (cytosol)
   Genes: (A_nodosum_M_contig11_62_1 and A_nodosum_M_contig11_65_1 and A_nodosum_M_contig11_59_2) or (A_nodosum_M_contig11_66_1) or (A_nodosum_M_contig11_62_1 and A_nodosum_M_contig11_59_2) or (A_nodosum_M_contig11_65_1) or (A_nodosum_M_contig42_100_1)